Organism: Pleomassaria siparia CBS 279.74. Proteins placed by automatic annotation (unreviewed entries).

Sub-pathway: alpha-D-mannose 1-phosphate from D-fructose 6-phosphate
Step 1 of 2: mannose-6-phosphate isomerase (EC 5.3.1.8). Genes: K504DRAFT_404749 (A0A6G1KBH3)
  D-mannose 6-phosphate = D-fructose 6-phosphate [RHEA:12356]
Step 2 of 2: phosphomannomutase (EC 5.4.2.8). Genes: K504DRAFT_490457 (A0A6G1KCV2)
  alpha-D-mannose 1-phosphate = D-mannose 6-phosphate [RHEA:11140]

Sub-pathway: GDP-alpha-D-mannose from alpha-D-mannose 1-phosphate (GTP route)
Step 1 of 1: mannose-1-phosphate guanylyltransferase (EC 2.7.7.13). Genes: K504DRAFT_461181 (A0A6G1JW28)
  alpha-D-mannose 1-phosphate + GTP + H(+) = GDP-alpha-D-mannose + diphosphate [RHEA:15229]

Pathway: GDP-alpha-D-mannose biosynthesis (nucleotide-sugar biosynthesis) in Pleomassaria siparia CBS 279.74.
